Organism: Methanofollis aquaemaris. Proteins placed by automatic annotation (unreviewed entries).

Member: dihydroneopterin aldolase (EC 4.1.2.25). Genes: mptD (RJ40_04030, A0A8A3S4V4)
  7,8-dihydroneopterin = 6-hydroxymethyl-7,8-dihydropterin + glycolaldehyde [RHEA:10540]
Member: 2-amino-4-hydroxy-6-hydroxymethyldihydropteridine diphosphokinase (EC 2.7.6.3). Genes: mptE (RJ40_05635, A0A8A3S5K2)
  6-hydroxymethyl-7,8-dihydropterin + ATP = (7,8-dihydropterin-6-yl)methyl diphosphate + AMP + H(+) [RHEA:11412]
Member: GTP cyclohydrolase IV (EC 3.5.4.39). Genes: mptA (RJ40_08160, A0A8A3S6D3)
  GTP + H2O = 7,8-dihydroneopterin 2',3'-cyclic phosphate + formate + diphosphate + H(+) [RHEA:25860]

Pathway: 5,6,7,8-tetrahydromethanopterin biosynthesis (cofactor biosynthesis) in Methanofollis aquaemaris.
